Organism: Trichlorobacter lovleyi SZ. Proteins placed by automatic annotation (unreviewed entries).

Member: thymidylate synthase (FAD) (EC 2.1.1.148). Genes: thyX (Glov_1027, B3E626)
  dUMP + (6R)-5,10-methylene-5,6,7,8-tetrahydrofolate + NADPH + H(+) = dTMP + (6S)-5,6,7,8-tetrahydrofolate + NADP(+) [RHEA:29043]

Pathway: dTTP biosynthesis (pyrimidine metabolism) in Trichlorobacter lovleyi SZ.
